Fatty acid biosynthesis in Caldimonas thermodepolymerans

Class: Lipid metabolism. Proteins placed by automatic annotation (unreviewed entries).

Member: enoyl-[acyl-carrier-protein] reductase (NADH) (EC 1.3.1.9). Genes: C1702_04965 (A0A2S5T7M6)
  a 2,3-saturated acyl-[ACP] + NAD(+) = a (2E)-enoyl-[ACP] + NADH + H(+) [RHEA:10240]
Member: beta-ketoacyl-[acyl-carrier-protein] synthase III (EC 2.3.1.180). Genes: fabH (C1702_02325, A0A2S5T8T5)
  malonyl-[ACP] + acetyl-CoA + H(+) = 3-oxobutanoyl-[ACP] + CO2 + CoA [RHEA:12080]
Member: 3-oxoacyl-[acyl-carrier-protein] reductase (EC 1.1.1.100). Genes: fabG (C1702_02335, A0A2S5T8E9)
  a (3R)-hydroxyacyl-[ACP] + NADP(+) = a 3-oxoacyl-[ACP] + NADPH + H(+) [RHEA:17397]
Member: beta-ketoacyl-[acyl-carrier-protein] synthase I (EC 2.3.1.41); beta-ketoacyl-[acyl-carrier-protein] synthase II (EC 2.3.1.179). Genes: fabF (C1702_02345, A0A2S5T8M9)
  a fatty acyl-[ACP] + malonyl-[ACP] + H(+) = a 3-oxoacyl-[ACP] + holo-[ACP] + CO2 [RHEA:22836]
  (9Z)-hexadecenoyl-[ACP] + malonyl-[ACP] + H(+) = 3-oxo-(11Z)-octadecenoyl-[ACP] + holo-[ACP] + CO2 [RHEA:55040]
Other members. Genes: C1702_11440 (A0A2S5T3H9), acpP (C1702_02340, A0A2S5T8H9)
